MapMan bin: External stimuli response > pathogen > defense mechanisms > systemic acquired resistance (SAR) > pipecolic acid metabolism
Species: Spirodela polyrhiza
Database: MapMan bin assignment (PLAZA 5.0)
Identifier: 26.9.3.1.5
Parent bin: External stimuli response > pathogen > defense mechanisms > systemic acquired resistance (SAR)
Child terms with annotated genes: External stimuli response > pathogen > defense mechanisms > systemic acquired resistance (SAR) > pipecolic acid metabolism > cyclodeaminase (SARD4) (1); External stimuli response > pathogen > defense mechanisms > systemic acquired resistance (SAR) > pipecolic acid metabolism > pipecolate N-hydroxylase (FMO1) (1)

External stimuli response > pathogen > defense mechanisms > systemic acquired resistance (SAR) > pipecolic acid metabolism > cyclodeaminase (SARD4) (1):
- Spipo5G0048400

External stimuli response > pathogen > defense mechanisms > systemic acquired resistance (SAR) > pipecolic acid metabolism > pipecolate N-hydroxylase (FMO1) (1):
Spipo0G0136900
